Lipoic acid metabolism - Palaeococcus pacificus
KEGG pathway ppac00785
Organism: Palaeococcus pacificus (Prokaryotes > Archaea > Methanobacteriota > Palaeococcus)
Projected from a reference pathway through KEGG orthologs, so not all of it need apply to this organism.
Class: Metabolism > Metabolism of cofactors and vitamins

Glycine cleavage system (module M00621, partly present)
1. Glycine + Lipoylprotein <=> [Protein]-S8-aminomethyldihydrolipoyllysine + CO2 (R03425, EC 1.4.4.2). Catalysed by glycine cleavage system P protein (glycine dehydrogenase) subunit 1: PAP_02650; glycine cleavage system P protein (glycine dehydrogenase) subunit 2: PAP_02655.
2. [Protein]-S8-aminomethyldihydrolipoyllysine + Tetrahydrofolate <=> Dihydrolipoylprotein + 5,10-Methylenetetrahydrofolate + Ammonia (R04125, EC 2.1.2.10). Catalysed by glycine cleavage system T protein (aminomethyltransferase): PAP_00230.
3. Dihydrolipoylprotein <=> Lipoylprotein. Reaction R03815. No gene is listed for this step.
4. From the substrate of step 2: Glycine + Tetrahydrofolate => Ammonia + 5,10-Methylenetetrahydrofolate. Glycine + Tetrahydrofolate + NAD+ <=> 5,10-Methylenetetrahydrofolate + Ammonia + CO2 + NADH + H+ (R01221, EC 1.4.1.27). Catalysed by glycine cleavage system P protein (glycine dehydrogenase) subunit 1: PAP_02650; glycine cleavage system P protein (glycine dehydrogenase) subunit 2: PAP_02655; glycine cleavage system T protein (aminomethyltransferase): PAP_00230; glycine cleavage system H protein: PAP_00220.

Further reactions
[Glycine cleavage system H]-N6-octanoyl-L-lysine <=> Dihydrolipoylprotein (R12691). Catalysed by lipoyl synthase: PAP_09175; lipoyl synthase: PAP_08440.
(R)-Lipoate => Lipoyl-AMP. ATP + (R)-Lipoate <=> Diphosphate + Lipoyl-AMP (R07770, EC 6.3.1.20). Catalysed by lipoate---protein ligase: PAP_07040, PAP_09180.
Octanoic acid => [Lipoyl-carrier protein E2]-N6-octanoyl-L-lysine. ATP + Octanoic acid + Lipoyl-carrier protein E2 <=> [Lipoyl-carrier protein E2]-N6-octanoyl-L-lysine + AMP + Diphosphate (R12429, EC 6.3.1.20). Catalysed by lipoate---protein ligase: PAP_07040, PAP_09180.
(R)-Lipoate => Lipoylprotein. ATP + (R)-Lipoate + Glycine cleavage system H <=> Lipoylprotein + AMP + Diphosphate (R12433, EC 6.3.1.20). Catalysed by lipoate---protein ligase: PAP_07040, PAP_09180.
Dihydrolipoate => Dihydrolipoyl-AMP. ATP + Dihydrolipoate <=> Dihydrolipoyl-AMP + Diphosphate (R12434). Catalysed by lipoate---protein ligase: PAP_07040, PAP_09180.
(R)-Lipoate => Enzyme N6-(lipoyl)lysine. ATP + (R)-Lipoate + Lipoyl-carrier protein E2 <=> Enzyme N6-(lipoyl)lysine + AMP + Diphosphate (R12449, EC 6.3.1.20). Catalysed by lipoate---protein ligase: PAP_07040, PAP_09180.

Modules complete in this genome
Pyruvate oxidation, pyruvate => acetyl-CoA (M00307)
